A KEGG organism pathway
Organism: Yersinia frederiksenii (Prokaryotes > Bacteria > Enterobacteria > Yersinia)
Projected from a reference pathway through KEGG orthologs, so not all of it need apply to this organism.

## Genes
- rnc (AW19_164): ribonuclease III [K03685; EC 3.1.26.3]
- orn (AW19_3743): oligoribonuclease [K13288; EC 3.1.-.-]
- AW19_1526: RIO1 family protein [K07178; EC 2.7.11.1]

This pathway is Ribosome biogenesis in eukaryotes - Yersinia frederiksenii.
KEGG pathway yfr03008
Class: Genetic Information Processing > Translation

Ribosomes are the cellular factories responsible for making proteins. In eukaryotes, ribosome biogenesis involves the production and correct assembly of four rRNAs and about 80 ribosomal proteins. It requires hundreds of factors not present in the mature particle. In the absence of these proteins, ribosome biogenesis is stalled and cell growth is terminated even under optimal growth conditions. The primary pre-rRNA transcript is assembled into the 90S pre-ribosome, which contains both 40S and 60S assembly factors. Within this complex, the pre-rRNA is cleaved. pre-60S ribosomes are subjected to several sequential processing steps in the nucleoplasm involving numerous assembly intermediates before it is exported to the cytoplasm and matured into the 60S ribosomal subunit. The pre-40S ribosome is matured to the small ribosomal subunit in the cytoplasm by cleavage.
